Methionine Metabolism in Alkaliphilus metalliredigens QYMF
Subsystem of EMBL GEMs Alkaliphilus metalliredigens QYMF, a genome-scale metabolic model of Alkaliphilus metalliredigens QYMF. It holds 18 reactions and 13 genes.
The model file names no subsystems; reactions are grouped by the subsystem or pathway that their identifiers have in BiGG, VMH, KEGG or MetaCyc, so a group may be only a fragment of its pathway.

1. Homoserine O trans acetylase (HSERTA), EC 2.3.1.31
   Acetyl-CoA + L-Homoserine <-> CoA + O Acetyl L homoserine  (cytosol)
   Genes: WP_012064467.1 or WP_041721041.1

2. O acetylhomoserine  thiol  lyase (AHSERL2), EC 2.5.1.49
   Hydrogen sulfide + O Acetyl L homoserine -> Acetate + H+ + L-Homocysteine  (cytosol)
   Genes: WP_011971209.1 or WP_012064467.1 or WP_012064787.1

3. Cystathionine beta synthase (CYSTS), EC 4.2.1.22
   L-Homocysteine + L-Serine -> L-Cystathionine + H2O  (cytosol)
   Genes: WP_012062864.1

4. Cystathionine g lyase (CYSTGL), EC 4.4.1.1
   L-Cystathionine + H2O -> 2-Oxobutanoate + L-Cysteine + Ammonium  (cytosol)
   Genes: WP_012064787.1

5. Metb1 (METB1), EC 2.5.1.48
   L-Cysteine + O Acetyl L homoserine -> Acetate + L-Cystathionine + H+  (cytosol)
   Genes: WP_012064787.1

6. Cystathionine b-lyase (CYSTL), EC 4.4.1.8
   L-Cystathionine + H2O -> L-Homocysteine + Ammonium + Pyruvate  (cytosol)
   Genes: WP_012064786.1 or WP_012064787.1

7. Methionine synthase (METS), EC 2.1.1.13
   5-Methyltetrahydrofolate + L-Homocysteine -> H+ + L-Methionine + 5,6,7,8-Tetrahydrofolate  (cytosol)
   Genes: WP_012064465.1 or WP_083761027.1

8. Methionine adenosyltransferase (METAT), EC 2.5.1.6
   ATP + H2O + L-Methionine -> S-Adenosyl-L-methionine + Phosphate + Diphosphate  (cytosol)
   Genes: WP_012061984.1 or WP_012065073.1

9. Cytosine 5 methyltransferase (CYTOM), EC 2.1.1.37
   S-Adenosyl-L-methionine + Cytosine <-> S-Adenosyl-L-homocysteine + H+ + 5-Methylcytosine  (cytosol)

10. S-adenosylhomocysteine nucleosidase (AHCYSNS), EC 3.2.2.9
   S-Adenosyl-L-homocysteine + H2O -> Adenine + S-Ribosyl-L-homocysteine  (cytosol)
   Genes: WP_012063920.1

11. Methionine oxidation (spontaneous) (METOX1s)
   Hydrogen peroxide + L-Methionine -> H2O + L-Methionine Sulfoxide  (cytosol)
   Genes: none (spontaneous)

12. L-methionine-S-oxide reductase (METSOXR1), EC 1.8.4.14
   L-Methionine Sulfoxide + Reduced thioredoxin -> H2O + L-Methionine + Oxidized thioredoxin  (cytosol)
   Genes: WP_012064475.1 or WP_012064777.1

13. Methionine oxidation 2 (spontaneous) (METOX2s)
   Hydrogen peroxide + L-Methionine -> H2O + L-methionine-R-sulfoxide  (cytosol)
   Genes: none (spontaneous)

14. L-methionine-R-sulfoxide reductase (METSOXR2), EC 1.8.4.14
   L-methionine-R-sulfoxide + Reduced thioredoxin -> H2O + L-Methionine + Oxidized thioredoxin  (cytosol)
   Genes: WP_012064475.1

15. O-succinylhomoserine lyase (L-cysteine) (SHSL1), EC 2.5.1.48
   L-Cysteine + O-Succinyl-L-homoserine -> L-Cystathionine + H+ + Succinate  (cytosol)
   Genes: WP_012064467.1 or WP_012064787.1

16. Homoserine O-succinyltransferase (HSST), EC 2.3.1.46
   L-Homoserine + Succinyl-CoA -> CoA + O-Succinyl-L-homoserine  (cytosol)
   Genes: WP_041721041.1

17. O-succinylhomoserine lyase (H2S) (SHSL2r), EC 2.5.1.48
   Hydrogen sulfide + O-Succinyl-L-homoserine -> H+ + L-Homocysteine + Succinate  (cytosol)
   Genes: WP_012064467.1 or WP_012064787.1

18. O succinylhomoserine lyase  elimination   reversible (SHSL4r), EC 4.2.99.9
   H2O + O-Succinyl-L-homoserine -> 2-Oxobutanoate + H+ + Ammonium + Succinate  (cytosol)
   Genes: WP_012064787.1